Other types of O-glycan biosynthesis - Corylus avellana (European hazelnut)
KEGG pathway cave00514
Organism: Corylus avellana (European hazelnut) (Eukaryotes > Plants > Eudicots > Birch family)
Genes are placed on KEGG's reference pathway by orthology. The organism may not use every step.
Class: Metabolism > Glycan biosynthesis and metabolism

[Reactions]
GDP-L-fucose + [Protein]-L-serine <=> GDP + G13052 (R09295, EC 2.4.1.221). Catalysed by peptide-O-fucosyltransferase: 132187347.
UDP-N-acetyl-D-glucosamine + [Protein]-L-serine <=> UDP + G12573 (R09304, EC 2.4.1.255). Catalysed by protein O-GlcNAc transferase: SEC (132179696), SPY (132191522).

[Other genes on the map]
132182350: peptidyl serine alpha-galactosyltransferase [K20781; EC 2.4.1.-]
132163943: hydroxyproline O-arabinosyltransferase NOD3-like [K20782; EC 2.4.2.58]
132189090: hydroxyproline O-arabinosyltransferase 1 isoform X1 [K20782; EC 2.4.2.58]
132167997: hydroxyproline O-arabinosyltransferase RDN2-like [K20782; EC 2.4.2.58]
132177188: arabinosyltransferase RRA3-like isoform X1 [K20783; EC 2.4.2.-]
RRA3 (132184934): arabinosyltransferase RRA3-like [K20783; EC 2.4.2.-]
132175681: arabinosyltransferase XEG113-like [K20784; EC 2.4.2.-]
XEG113 (132174792): arabinosyltransferase XEG113-like isoform X1 [K20784; EC 2.4.2.-]
